CMP-3-deoxy-D-manno-octulosonate biosynthesis in Mesorhizobium prunaredense

Class: Nucleotide-sugar biosynthesis. Proteins placed by automatic annotation (unreviewed entries).

Sub-pathway: CMP-3-deoxy-D-manno-octulosonate from 3-deoxy-D-manno-octulosonate and CTP
Step 1 of 1: 3-deoxy-manno-octulosonate cytidylyltransferase (EC 2.7.7.38). Genes: kdsB (BQ8794_200177, A0A1R3V5G3)
  3-deoxy-alpha-D-manno-oct-2-ulosonate + CTP = CMP-3-deoxy-beta-D-manno-octulosonate + diphosphate [RHEA:23448]
